# Ascorbate and aldarate metabolism - Lates calcarifer (barramundi perch)
KEGG pathway lcf00053
Organism: Lates calcarifer (barramundi perch) (Eukaryotes > Animals > Fishes > other Teleostei)
Derived from the reference map by orthology, which does not show that the pathway is active here.
Class: Metabolism > Carbohydrate metabolism

Ascorbate biosynthesis, animals, glucose-1P => ascorbate (module M00129, partly present):
(1) D-Glucose 1-phosphate => UDP-glucose. UTP + D-Glucose 1-phosphate <=> Diphosphate + UDP-glucose (R00289, EC 2.7.7.9). Catalysed by UTP--glucose-1-phosphate uridylyltransferase: ugp2b (108873225), 108877094, 108882539.
(2) UDP-glucose => UDP-glucuronate. UDP-glucose + H2O + 2 NAD+ <=> UDP-glucuronate + 2 NADH + 2 H+ (R00286, EC 1.1.1.22). Catalysed by UDPglucose 6-dehydrogenase: ugdh (108896584).
(3) UDP-glucuronate <=> beta-D-Glucuronoside. UDP-glucuronate + ROH <=> UDP + beta-D-Glucuronoside (R01383, EC 2.4.1.17). Catalysed by glucuronosyltransferase: 108874615, 108876738, 108876852, 108876936, 108876938, 108876939, 108876940, 108876941, 108877155, ugt5g1 (108879425), 108881641, 108881642, 108883895, 108886882, 108886986, 108892052, 108892294, ugt5d1 (108893988), 108900696.
(4) beta-D-Glucuronoside => D-Glucuronate. H2O + beta-D-Glucuronoside <=> D-Glucuronate + Alcohol (R01478, EC 3.2.1.31). Catalysed by beta-glucuronidase: gusb (108893406); klotho: kl (108893285).
(5) D-Glucuronate <=> L-Gulonate. L-Gulonate + NADP+ <=> D-Glucuronate + NADPH + H+ (R01481, EC 1.1.1.2). Catalysed by alcohol dehydrogenase (NADP+): akr1a1a (108878174), akr1a1b (108878819).
(6) L-Gulonate <=> L-Gulono-1,4-lactone. L-Gulono-1,4-lactone + H2O <=> L-Gulonate (R02933, EC 3.1.1.17). Catalysed by gluconolactonase: rgn (108881118).
(7) L-Gulono-1,4-lactone => Ascorbate. Reaction R03184 then R00647 or R10053. No gene is listed for this step.

UDP-GlcA biosynthesis, myo-inositol => GlcA => UDP-GlcA (module M00994, partly present):
(1) myo-Inositol => D-Glucuronate. myo-Inositol + Oxygen <=> D-Glucuronate + H2O (R01184, EC 1.13.99.1). Catalysed by inositol oxygenase: miox (108875174).
(2) D-Glucuronate <=> D-Glucuronate 1-phosphate. ATP + D-Glucuronate <=> ADP + D-Glucuronate 1-phosphate (R01476, EC 2.7.1.43). Catalysed by glucuronokinase: gkup (108894561).
(3) D-Glucuronate 1-phosphate => UDP-glucuronate. Reaction R01381. No gene is listed for this step.

Further reactions:
UDP-glucuronate => D-Glucuronate. UDP-glucuronate + H2O <=> UDP + D-Glucuronate (R08615, EC 2.4.1.17). Catalysed by glucuronosyltransferase: 108874615, 108876738, 108876852, 108876936, 108876938, 108876939, 108876940, 108876941, 108877155, ugt5g1, 108881641, 108881642, 108883895, 108886882, 108886986, 108892052, 108892294, ugt5d1, 108900696.
D-Glucuronolactone <=> D-Glucarate. D-Glucuronolactone + NAD+ + 2 H2O <=> D-Glucarate + NADH + H+ (R02957, EC 1.2.1.3). Catalysed by aldehyde dehydrogenase (NAD+): 108886103, aldh3a2b (108893865), aldh16a1 (108898601), 108900322, 108900334; aldehyde dehydrogenase family 9 member A1: aldh9a1a.1 (108878969), aldh9a1b (108883809); aldehyde dehydrogenase family 7 member A1: aldh7a1 (108881294).
2,5-Dioxopentanoate <=> 2-Oxoglutarate. 2,5-Dioxopentanoate + NADP+ + H2O <=> 2-Oxoglutarate + NADPH + H+ (R00264, EC 1.2.1.3). Catalysed by aldehyde dehydrogenase (NAD+): 108886103, aldh3a2b, aldh16a1, 108900322, 108900334.
